Malonyl-CoA biosynthesis in Brumicola pallidula DSM 14239 = ACAM 615

Class: Lipid metabolism. Proteins placed by automatic annotation (unreviewed entries).

Sub-pathway: malonyl-CoA from acetyl-CoA
Step 1 of 1: biotin carboxylase (EC 6.3.4.14). Genes: accC (GPAL_0744, K6Y4A6)
  N(6)-biotinyl-L-lysyl-[protein] + hydrogencarbonate + ATP = N(6)-carboxybiotinyl-L-lysyl-[protein] + ADP + phosphate + H(+) [RHEA:13501]
Step 1 of 1: acetyl-CoA carboxytransferase (EC 2.1.3.15). Genes: accA (GPAL_2816, K6ZH29), accD (GPAL_1816, K6ZIF9)
  N(6)-carboxybiotinyl-L-lysyl-[protein] + acetyl-CoA = N(6)-biotinyl-L-lysyl-[protein] + malonyl-CoA [RHEA:54728]
